D-glucarate degradation in Microbacterium paludicola

Class: Carbohydrate acid metabolism. Proteins placed by automatic annotation (unreviewed entries).

Sub-pathway: 2,5-dioxopentanoate from D-glucarate
Step 2 of 2: 5-dehydro-4-deoxyglucarate dehydratase (EC 4.2.1.41). Genes: E4U02_01800 (A0A4Y9FZP6)
  5-dehydro-4-deoxy-D-glucarate + H(+) = 2,5-dioxopentanoate + CO2 + H2O [RHEA:24608]
